Organism: Oryza sativa Kitaake
Source: MapMan bin assignment (PLAZA 5.0)

Genes assigned to this bin (2):
- OsKitaake03g293800
- OsKitaake05g243400

MapMan bin: Lipid metabolism > sphingolipid biosynthesis > glycosylinositol phosphorylceramide (GIPC) biosynthesis > GIPC N-acetylglucosamine transferase (GINT1)
Identifier: 5.4.14.4
Parent bin: Lipid metabolism > sphingolipid biosynthesis > glycosylinositol phosphorylceramide (GIPC) biosynthesis
